One subsystem of EMBL GEMs Aeromonas eucrenophila CECT 4224, a genome-scale metabolic model of Aeromonas eucrenophila CECT 4224: 15 reactions and 17 genes.
The model file names no subsystems; reactions are grouped by the subsystem or pathway that their identifiers have in BiGG, VMH, KEGG or MetaCyc, so a group may be only a fragment of its pathway.

reaction | equation | compartment | EC | gene rule | PMID
4-(2-Aminoethyl)-1,2-benzenediol:oxygen oxidoreductase(deaminating)(flavin-containing) | Dopamine + H2O + O2 => 3,4-Dihydroxyphenylacetaldehyde + Hydrogen peroxide + Ammonium | periplasm | 1.4.99.4 | - | -
Allantoinase | Allantoin + H2O => Allantoate + H+ | cytosol | 3.5.2.5 | WP_042641398.1 or WP_042642553.1 | -
Carbamate kinase | ATP + CO2 + Ammonium <=> ADP + Carbamoyl phosphate + 2 H+ | cytosol | 2.7.2.2 | WP_042644521.1 | -
Cyanate aminohydrolase | Cyanate + 3 H+ + Bicarbonate => 2 CO2 + Ammonium | cytosol | 4.2.1.104 | - | -
NADH:flavorubredoxin oxidoreductase | H+ + Nicotinamide adenine dinucleotide - reduced + 2 Nitric oxide => H2O + Nitrous oxide + Nicotinamide adenine dinucleotide | cytosol | 1.7.1.14 | WP_042642669.1 and WP_042642671.1 | -
Nitrous oxide reductase (nadh) | H+ + Nitrous oxide + Nicotinamide adenine dinucleotide - reduced => H2O + Nicotinamide adenine dinucleotide + Nitrogen | cytosol | 1.7.99.6 | WP_042640826.1 | -
Nitrate reductase (Ubiquinol-8) | Ubiquinol-8 [cytosol] + Nitrate [periplasm] => Ubiquinone-8 [cytosol] + H2O [periplasm] + Nitrite [periplasm] | several | - | (WP_042641886.1 and WP_042641888.1 and WP_042641894.1) or (WP_042641886.1 and WP_042641888.1 and WP_042641890.1 and WP_042641892.1 and WP_042641894.1) | -
Nitrite Reductase (Ubiquinole-8, periplasm) | 3 Ubiquinol-8 [cytosol] + 2 H+ [periplasm] + Nitrite [periplasm] => 3 Ubiquinone-8 [cytosol] + 2 H2O [periplasm] + Ammonium [periplasm] | several | - | WP_042637996.1 and WP_042637999.1 and WP_042638001.1 and WP_042638909.1 | -
Nitrite Reductase (Menaquinole-8, periplasm) | 3 Menaquinol 8 [cytosol] + 2 H+ [periplasm] + Nitrite [periplasm] => 3 Menaquinone 8 [cytosol] + 2 H2O [periplasm] + Ammonium [periplasm] | several | - | WP_042637996.1 and WP_042637999.1 and WP_042638001.1 and WP_042638909.1 | -
Nitrate reductase (Menaquinol-8) (periplasm) | Menaquinol 8 [cytosol] + Nitrate [periplasm] => Menaquinone 8 [cytosol] + H2O [periplasm] + Nitrite [periplasm] | several | 1.7.99.4 | WP_042641886.1 and WP_042641888.1 and WP_042641894.1 | -
Nitric oxide dioxygenase | Nicotinamide adenine dinucleotide - reduced + 2 Nitric oxide + 2 O2 => H+ + Nicotinamide adenine dinucleotide + 2 Nitrate | cytosol | 1.14.12.17 | WP_042643302.1 | -
Ferredoxin-nitrate reductase | 2 H+ + Nitrate + 2 Reduced ferredoxin => H2O + Nitrite + 2 Oxidized ferredoxin | cytosol | 1.7.7.2 | WP_042644250.1 | -
Nitric oxide dioxygenase | Nicotinamide adenine dinucleotide phosphate - reduced + 2 Nitric oxide + 2 O2 => H+ + Nicotinamide adenine dinucleotide phosphate + 2 Nitrate | cytosol | 1.14.12.17 | WP_042643302.1 | -
Tyramine:oxygen oxidoreductase(deaminating)(flavin-containing) (periplasm) | H2O + O2 + Tyramine => 4-Hydroxyphenylacetaldehyde + Hydrogen peroxide + Ammonium | periplasm | 1.4.99.4 | - | -
Ureidoglycolate hydrolase | 2 H+ + H2O + (-)-Ureidoglycolate => CO2 + Glyoxylate + 2 Ammonium | cytosol | 3.5.3.19 | - | -

Subsystem: Nitrogen metabolism